Organism: Salix purpurea
Source: PlantRegMap
Method: promoter motif matches that lie in conserved elements or pass the FunTFBS conservation filter

Targets with a functional binding site (FunTFBS) (9):
SapurV1A.0055s0180 SapurV1A.0222s0420 SapurV1A.0253s0310 SapurV1A.0361s0060 SapurV1A.0716s0010 SapurV1A.0867s0060 SapurV1A.0907s0070 SapurV1A.1148s0100 SapurV1A.3763s0010

Targets with a motif in a conserved element (96):
SapurV1A.0001s0660 SapurV1A.0006s1020 SapurV1A.0012s0710 SapurV1A.0025s0440 SapurV1A.0027s0720 SapurV1A.0027s0730 SapurV1A.0028s0140 SapurV1A.0032s0680 SapurV1A.0041s0490 SapurV1A.0042s0350 SapurV1A.0043s0200 SapurV1A.0043s0420 SapurV1A.0046s0260 SapurV1A.0060s0720 SapurV1A.0063s0610 SapurV1A.0065s0690 SapurV1A.0069s0070 SapurV1A.0072s0540 SapurV1A.0079s0570 SapurV1A.0083s0410 SapurV1A.0093s0170 SapurV1A.0094s0370 SapurV1A.0096s0170 SapurV1A.0118s0330 SapurV1A.0122s0440
SapurV1A.0129s0510 SapurV1A.0147s0490 SapurV1A.0149s0420 SapurV1A.0161s0240 SapurV1A.0168s0280 SapurV1A.0173s0240 SapurV1A.0196s0130 SapurV1A.0209s0230 SapurV1A.0222s0350 SapurV1A.0223s0320 SapurV1A.0223s0360 SapurV1A.0226s0320 SapurV1A.0231s0250 SapurV1A.0244s0190 SapurV1A.0255s0090 SapurV1A.0256s0080 SapurV1A.0263s0010 SapurV1A.0304s0100 SapurV1A.0311s0250 SapurV1A.0319s0120 SapurV1A.0325s0010 SapurV1A.0342s0170 SapurV1A.0352s0190 SapurV1A.0362s0270 SapurV1A.0378s0160
SapurV1A.0392s0260 SapurV1A.0397s0140 SapurV1A.0431s0100 SapurV1A.0452s0210 SapurV1A.0452s0220 SapurV1A.0468s0100 SapurV1A.0474s0210 SapurV1A.0500s0250 SapurV1A.0510s0020 SapurV1A.0510s0160 SapurV1A.0534s0230 SapurV1A.0542s0240 SapurV1A.0544s0060 SapurV1A.0556s0010 SapurV1A.0596s0130 SapurV1A.0634s0160 SapurV1A.0641s0110 SapurV1A.0709s0180 SapurV1A.0773s0170 SapurV1A.0817s0080 SapurV1A.0925s0070 SapurV1A.0985s0170 SapurV1A.1218s0130 SapurV1A.1243s0070 SapurV1A.1275s0020
SapurV1A.1290s0050 SapurV1A.1361s0080 SapurV1A.1422s0080 SapurV1A.1444s0030 SapurV1A.1533s0040 SapurV1A.1545s0070 SapurV1A.1758s0030 SapurV1A.1828s0030 SapurV1A.1835s0020 SapurV1A.2056s0010 SapurV1A.2092s0030 SapurV1A.2136s0010 SapurV1A.2200s0010 SapurV1A.2283s0010 SapurV1A.2493s0030 SapurV1A.2554s0030 SapurV1A.2766s0010 SapurV1A.3101s0030 SapurV1A.3377s0010 SapurV1A.3403s0010 SapurV1A.3539s0010

Regulon: SapurV1A.0093s0460 targets
